MapMan bin: Amino acid metabolism > biosynthesis > aspartate family > aspartate-derived amino acids > methionine > transsulfuration pathway > cystathionine beta-lyase
Species: Magnolia biondii
Database: MapMan bin assignment (PLAZA 5.0)
Identifier: 4.1.2.2.6.1.2
Parent bin: Amino acid metabolism > biosynthesis > aspartate family > aspartate-derived amino acids > methionine > transsulfuration pathway

Genes assigned to this bin (1):
- MBI16_g23860_MAGBIO
